Organism: Pseudoclavibacter caeni. Proteins placed by automatic annotation (unreviewed entries).

Member: purine-nucleoside phosphorylase (EC 2.4.2.1). Genes: F8O02_06340 (A0A7C8FUF3)
  a purine 2'-deoxy-D-ribonucleoside + phosphate = a purine nucleobase + 2-deoxy-alpha-D-ribose 1-phosphate [RHEA:36431]

Pathway: purine nucleoside salvage (purine metabolism) in Pseudoclavibacter caeni.
